# Integrated stress response (ISR) signaling pathway - Natrinema longum
KEGG pathway hlo04156
Organism: Natrinema longum (Prokaryotes > Archaea > Methanobacteriota > Natrinema)
Derived from the reference map by orthology, which does not show that the pathway is active here.
Class: Cellular Processes > Cell growth and death

## Genes
J0X27_04075: translation initiation factor IF-2 subunit alpha [K03237]
J0X27_15020: translation initiation factor IF-2 subunit beta [K03238]
J0X27_07240: translation initiation factor IF-2 subunit gamma [K03242]
J0X27_02120: translation initiation factor eIF-2B [K03680]
J0X27_04050: tRNA-Met [K14230]
J0X27_04855: tRNA-Met [K14230]
J0X27_06210: tRNA-Ile [K14230]
dnaK (J0X27_01050): molecular chaperone DnaK [K04043]
J0X27_06860: thermosome subunit [K04077; EC 5.6.1.7]
J0X27_07330: thermosome subunit [K04077; EC 5.6.1.7]
J0X27_10245: TCP-1/cpn60 chaperonin family protein [K04077; EC 5.6.1.7]
